Reactions with no subsystem in Lactobacillus sp. (part 1 of 2)
Subsystem of Lactobacillus sp. 7_1_47FAA (Tjmoutinho/Lactobacillus), a genome-scale metabolic model of Lactobacillus sp.. It holds 226 reactions and 149 genes.

- H2O + N-Acyl-L-aspartate <-> L-Aspartate + Carboxylic acid in the cytosol. N-Acyl-L-aspartate amidohydrolase (EC 3.5.1.15), encoded by 665945_._3_._peg_._1116.
- H2O + gly-asp-L <-> Glycine + L-Aspartate in the cytosol. aminopeptidase (EC 3.4.13.18), encoded by 665945_._3_._peg_._219 or 665945_._3_._peg_._952.
- H2O + Gly-Phe <-> Glycine + L-Phenylalanine in the cytosol. Gly-Phe aminopeptidase (EC 3.4.11.2), encoded by 665945_._3_._peg_._219 or 665945_._3_._peg_._952.
- H2O + L-alanylglycine <-> Glycine + L-Alanine in the cytosol. aminopeptidase (EC 3.4.13.18), encoded by 665945_._3_._peg_._219 or 665945_._3_._peg_._952.
- H2O + Gly-Tyr <-> Glycine + L-Tyrosine in the cytosol. Gly-Try aminopeptidase (EC 3.4.11.2), encoded by 665945_._3_._peg_._219 or 665945_._3_._peg_._952.
- H2O + Gly-Gln <-> Glycine + L-Glutamine in the cytosol. aminopeptidase (EC 3.4.13.18), encoded by 665945_._3_._peg_._219 or 665945_._3_._peg_._952.
- H2O + Gly-Cys <-> Glycine + L-Cysteine in the cytosol. Gly-Cys aminopeptidase (EC 3.4.11.2), encoded by 665945_._3_._peg_._219 or 665945_._3_._peg_._952.
- H2O + gly-glu-L <-> L-Glutamate + Glycine in the cytosol. methionyl aminopeptidase, encoded by 665945_._3_._peg_._219 or 665945_._3_._peg_._952.
- ATP + L-Glutamate + 10-Formyltetrahydrofolate -> ADP + Phosphate + H+ + 10-Formyl-THF-L-glutamate in the cytosol. 10-Formyltetrahydrofolate:L-glutamate ligase (ADP-forming) (EC 6.3.2.12, 6.3.2.17), encoded by (665945_._3_._peg_._277 or 665945_._3_._peg_._963) and (665945_._3_._peg_._277 or 665945_._3_._peg_._963).
- H2O + ala-L-glu-L <-> L-Glutamate + L-Alanine in the cytosol. methionyl aminopeptidase, encoded by 665945_._3_._peg_._219 or 665945_._3_._peg_._952.
- ATP + L-Glutamate + H+ <-> ADP + L-Glutamyl 1-phosphate in the cytosol. ATP:L-glutamate 1-phosphotransferase (EC 2.7.2.13), encoded by 665945_._3_._peg_._414.
- 41.2914 ATP + 0.00793966 NAD + 0.00793966 NADP + 0.00793966 CoA + 0.00793966 FAD + 0.00793966 Pyridoxal phosphate + 0.00793966 S-Adenosyl-L-methionine + 0.261005 L-Glutamate + 0.00793966 Heme + 0.00793966 Mn2+ + 0.409331 Glycine + 0.00793966 Zn2+ + 0.267561 L-Alanine + 0.0424026 GTP + 0.323695 L-Lysine + 0.148326 L-Aspartate + 0.00793966 GSH + 0.00793966 Sulfate + 0.193398 L-Arginine + 0.0261242 CTP + 0.261005 L-Glutamine + 0.216753 L-Serine + 0.00793966 TPP + 0.00793966 Cu2+ + 0.113498 L-Methionine + 0.0282247 UTP + 0.00793966 Ca2+ + 0.0544956 L-Tryptophan + 0.176189 L-Phenylalanine + 41.257 H+ + 0.11104 L-Tyrosine + 0.056954 L-Cysteine + 0.00793966 Tetrahydrofolate + 0.00793966 Cl- + 0.34746 L-Leucine + 0.018089 dATP + 0.00793966 Putrescine + 0.0819482 L-Histidine + 0.161028 L-Proline + 0.148326 L-Asparagine + 0.00793966 Co2+ + 0.307716 L-Valine + 0.186842 L-Threonine + 0.00793966 Calomide + 0.00793966 10-Formyltetrahydrofolate + 0.00793966 K+ + 0.00793966 Riboflavin + 0.00878917 dGTP + 0.00793966 Mg + 0.00793966 Spermidine + 0.270429 L-Isoleucine + 0.00793966 5-Methyltetrahydrofolate + 0.00878917 dCTP + 0.018089 TTP + 0.00793966 Siroheme + 0.00180606 Bactoprenyl diphosphate + 0.00793966 Fe2+ + 0.00793966 fe3 + 0.00180606 tcam + 0.00793966 ACP + 0.00793966 2-Demethylmenaquinone 8 + 0.00793966 Menaquinone 8 + 0.00858713 phosphatidylethanolamine dioctadecanoyl + 0.00858713 Phosphatidylglycerol dioctadecanoyl + 0.00793966 Ubiquinone-8 + 0.00180606 Peptidoglycan polymer (n subunits) + 0.00180606 glycerol teichoic acid (n=45), linked, unsubstituted + 0.00180606 glycerol teichoic acid (n=45), linked, D-ala substituted + 0.00180606 glycerol teichoic acid (n=45), linked, glucose substituted + 0.00858713 Diisoheptadecanoylphosphatidylethanolamine + 0.00858713 Dianteisoheptadecanoylphosphatidylethanolamine + 0.00858713 Diisoheptadecanoylphosphatidylglycerol + 0.00858713 Dianteisoheptadecanoylphosphatidylglycerol + 0.00180606 Stearoyllipoteichoic acid (n=24), linked, unsubstituted + 0.00180606 Isoheptadecanoyllipoteichoic acid (n=24), linked, unsubstituted + 0.00180606 Anteisoheptadecanoyllipoteichoic acid (n=24), linked, unsubstituted + 0.00180606 Stearoyllipoteichoic acid (n=24), linked, glucose substituted + 0.00180606 Isoheptadecanoyllipoteichoic acid (n=24), linked, glucose substituted + 0.00180606 Anteisoheptadecanoyllipoteichoic acid (n=24), linked, glucose substituted + 0.00180606 Stearoyllipoteichoic acid (n=24), linked, N-acetyl-D-glucosamine + 0.00180606 Isoheptadecanoyllipoteichoic acid (n=24), linked, N-acetyl-D-glucosamine + 0.00180606 Anteisoheptadecanoyllipoteichoic acid (n=24), linked, N-acetyl-D-glucosamine + 0.00180606 Stearoyllipoteichoic acid (n=24), linked, D-alanine substituted + 0.00180606 Isoheptadecanoyllipoteichoic acid (n=24), linked, D-alanine substituted + 0.00180606 Anteisoheptadecanoyllipoteichoic acid (n=24), linked, D-alanine substituted + 0.00858713 Stearoylcardiolipin (B. subtilis) + 0.00858713 Isoheptadecanoylcardiolipin (B. subtilis) + 0.00858713 Anteisoheptadecanoylcardiolipin (B. subtilis) + Protein biosynthesis + DNA replication + RNA transcription -> 45.354 H2O + 41.257 ADP + 41.2491 Phosphate + 0.184903 PPi + 0.00793966 Dimethylbenzimidazole + 0.00793966 Cobinamide + Biomass + 0.00793966 apo-ACP + 0.00722423 Peptidoglycan polymer (n-1 subunits) in the cytosol. GramPositiveBiomass auto biomass, no gene assigned.
- Undecaprenyl-diphospho-N-acetylmuramoyl--N-acetylglucosamine-L-ala-D-glu-meso-2-6-diaminopimeloyl-D-ala-D-ala + Peptidoglycan polymer (n-1 subunits) <-> Bactoprenyl diphosphate + Peptidoglycan polymer (n subunits) in the cytosol. Peptidoglycan subunit synthesis, encoded by 665945_._3_._peg_._103 or 665945_._3_._peg_._883.
- Prenol-45n teichoic acid + Peptidoglycan polymer (n-1 subunits) -> H+ + Undecaprenylphosphate + glycerol teichoic acid (n=45), linked, unsubstituted in the cytosol. Teichoic acid (unsubstituted) export (EC 3.6.3.40), no gene assigned.
- Prenol-45n teichoic acid-alanine substituted + Peptidoglycan polymer (n-1 subunits) -> H+ + Undecaprenylphosphate + glycerol teichoic acid (n=45), linked, D-ala substituted in the cytosol. Teichoic acid (D-alanine substituted) export (EC 3.6.3.40), no gene assigned.
- Prenol-45n teichoic acid-glucose substituted + Peptidoglycan polymer (n-1 subunits) -> H+ + Undecaprenylphosphate + glycerol teichoic acid (n=45), linked, glucose substituted in the cytosol. Teichoic acid (glucose substituted) export (EC 3.6.3.40), no gene assigned.
- H2O + ala-L-Thr-L <-> L-Alanine + L-Threonine in the cytosol. methionyl aminopeptidase, encoded by 665945_._3_._peg_._219 or 665945_._3_._peg_._952.
- H2O + Ala-Gln <-> L-Alanine + L-Glutamine in the cytosol. aminopeptidase (EC 3.4.13.18), encoded by 665945_._3_._peg_._219 or 665945_._3_._peg_._952.
- H2O + ala-L-asp-L <-> L-Alanine + L-Aspartate in the cytosol. aminopeptidase (EC 3.4.13.18), encoded by 665945_._3_._peg_._219 or 665945_._3_._peg_._952.
- H2O + Ala-His <-> L-Alanine + L-Histidine in the cytosol. aminopeptidase (EC 3.4.13.18), encoded by 665945_._3_._peg_._219 or 665945_._3_._peg_._952.
- H2O + H+ + met-L-ala-L <-> L-Alanine + L-Methionine in the cytosol. methionyl aminopeptidase, encoded by 665945_._3_._peg_._219 or 665945_._3_._peg_._952.
- H2O + Gly-Met <-> Glycine + L-Methionine in the cytosol. aminopeptidase (EC 3.4.13.18), encoded by 665945_._3_._peg_._219 or 665945_._3_._peg_._952.
- H2O + Gly-Leu <-> Glycine + L-Leucine in the cytosol. Gly-Leu aminopeptidase (EC 3.4.11.2), encoded by 665945_._3_._peg_._219 or 665945_._3_._peg_._952.
- H2O + Glycodeoxycholate <-> Glycine + Deoxycholate in the cytosol. Glycodeoxycholate amidohydrolase (EC 3.5.1.24), encoded by 665945_._3_._peg_._381.
- H2O + gly-asn-L <-> Glycine + L-Asparagine in the cytosol. methionyl aminopeptidase, encoded by 665945_._3_._peg_._219 or 665945_._3_._peg_._952.
- H2O + Taurodeoxycholate <-> Taurine + Deoxycholate in the cytosol. Taurodeoxycholate amidohydrolase (EC 3.5.1.24), encoded by 665945_._3_._peg_._381.
- ATP + L-Tyrosine + L-Cysteine + 1-deoxy-D-xylulose5-phosphate -> H2O + CO2 + PPi + AMP + L-Alanine + 2 H+ + 4-Methyl-5--2-phosphoethyl-thiazole + 4-Hydroxy-benzylalcohol in the cytosol. thiazole phosphate synthesis, encoded by 665945_._3_._peg_._967.
- H2O + O-Acylcarnitine <-> Carboxylic acid + H+ + Carnitine in the cytosol. O-Acylcarnitine acylhydrolase (EC 3.1.1.28), encoded by 665945_._3_._peg_._449.
- 24 CDPglycerol + Diglucosyl-1,2 diisohexadecanoylglycerol <-> 24 CMP + 24 H+ + Isohexadecanoyllipoteichoic acid (n=24), linked, unsubstituted in the cytosol. isohexadecanoyl-lipoteichoic acid synthesis (n=24), linked, unsubstituted (EC 2.7.8.12), encoded by 665945_._3_._peg_._391.
- 24 ATP + 24 D-Alanine + Isohexadecanoyllipoteichoic acid (n=24), linked, unsubstituted -> 24 PPi + 24 AMP + 48 H+ + Isohexadecanoyllipoteichoic acid (n=24), linked, D-alanine substituted in the cytosol. isohexadecanoyl-lipoteichoic acid synthesis (n=24), unlinked, D-alanine substituted, encoded by 665945_._3_._peg_._730.
- 24 UDP-glucose + Isohexadecanoyllipoteichoic acid (n=24), linked, unsubstituted <-> 24 UDP + Isohexadecanoyllipoteichoic acid (n=24), linked, glucose substituted in the cytosol. isohexadecanoyl-lipoteichoic acid synthesis (n=24), linked, glucose substituted (EC 2.4.1.52), encoded by 665945_._3_._peg_._388.
- -> DNA replication in the cytosol. DNA replication, encoded by 665945_._3_._peg_._203 and 665945_._3_._peg_._256 and 665945_._3_._peg_._30 and 665945_._3_._peg_._380 and 665945_._3_._peg_._53 and 665945_._3_._peg_._59 and 665945_._3_._peg_._60 and 665945_._3_._peg_._67 and 665945_._3_._peg_._693 and 665945_._3_._peg_._694 and 665945_._3_._peg_._697 and 665945_._3_._peg_._698 and 665945_._3_._peg_._700 and 665945_._3_._peg_._79 and 665945_._3_._peg_._819 and 665945_._3_._peg_._824 and 665945_._3_._peg_._86 and 665945_._3_._peg_._87 and 665945_._3_._peg_._976.
- ATP + H+ + ribose-5-phosphate <-> ADP + Ribose 1,5-bisphosphate in the cytosol. ATP:D-ribose-5-phosphate 1-phosphotransferase (EC 2.7.1.18), encoded by 665945_._3_._peg_._302.
- CTP + 1,2-diisohexadecanoyl-sn-glycerol 3-phosphate <-> PPi + H+ + CDP-1,2-diisohexadecanoylglycerol in the cytosol. isohexadecanoyl-phosphatidate cytidylyltransferase (EC 2.7.7.41), encoded by 665945_._3_._peg_._922.
- Glycerol-3-phosphate + CDP-1,2-diisohexadecanoylglycerol <-> CMP + Diisohexadecanoylphosphatidylglycerophosphate in the cytosol. isohexadecanoyl-CDPdiacylglycerol:sn-glycerol-3-phosphate 3-phosphatidyltransferase (EC 2.7.8.5), encoded by 665945_._3_._peg_._440.
- CMP-N-acetylneuraminate + GT1a <-> CMP + H+ + GQ1 in the cytosol. rxn03463 (EC 2.4.99.8), encoded by 665945_._3_._peg_._945.
- ATP + Nucleoside phosphate <-> ADP + NDP in the cytosol. ATP:nucleoside-phosphate phosphotransferase (EC 2.7.4.4), encoded by 665945_._3_._peg_._258.
- CTP + 1,2-ditetradec-7-enoyl-sn-glycerol 3-phosphate <-> PPi + H+ + CDP-1,2-ditetradec-7-enoylglycerol in the cytosol. CDP-diacylglycerol synthetase (n-C14:1) (EC 2.7.7.41), encoded by 665945_._3_._peg_._922.
- Glycerol-3-phosphate + CDP-1,2-ditetradec-7-enoylglycerol <-> CMP + Phosphatidylglycerophosphate ditetradec-7-enoyl in the cytosol. Phosphatidylglycerol synthase (n-C14:1) (EC 2.7.8.5), encoded by 665945_._3_._peg_._440.
- H2O + Glycerophosphoglycerol <-> H+ + Glycerol-3-phosphate + Glycerol in the cytosol. Glycerophosphodiester phosphodiesterase (Glycerophosphoglycerol) (EC 3.1.4.46), encoded by 665945_._3_._peg_._749.
- Glycerol-3-phosphate + CDP-1,2-diisopentadecanoylglycerol <-> CMP + Diisopentadecanoylphosphatidylglycerophosphate in the cytosol. isopentadecanoyl-CDPdiacylglycerol:sn-glycerol-3-phosphate 3-phosphatidyltransferase (EC 2.7.8.5), encoded by 665945_._3_._peg_._440.
- Glycerol-3-phosphate + CDP-1,2-dianteisopentadecanoylglycerol <-> CMP + Dianteisopentadecanoylphosphatidylglycerophosphate in the cytosol. anteisopentadecanoyl-CDPdiacylglycerol:sn-glycerol-3-phosphate 3-phosphatidyltransferase (EC 2.7.8.5), encoded by 665945_._3_._peg_._440.
- Glycerol-3-phosphate + CDP-1,2-dihexadecanoylglycerol <-> CMP + Phosphatidylglycerophosphate dihexadecanoyl in the cytosol. Phosphatidylglycerol synthase (n-C16:0) (EC 2.7.8.5), encoded by 665945_._3_._peg_._440.
- Glycerol-3-phosphate + CDP-1,2-dioctadec-11-enoylglycerol <-> CMP + Phosphatidylglycerophosphate dioctadec-11-enoyl in the cytosol. Phosphatidylglycerol synthase (n-C18:1) (EC 2.7.8.5), encoded by 665945_._3_._peg_._440.
- Glycerol-3-phosphate + CDP-1,2-dioctadecanoylglycerol <-> CMP + Phosphatidylglycerophosphate dioctadecanoyl in the cytosol. Phosphatidylglycerol synthase (n-C18:0) (EC 2.7.8.5), encoded by 665945_._3_._peg_._440.
- Glycerol-3-phosphate + CDP-1,2-dianteisoheptadecanoylglycerol <-> CMP + Dianteisoheptadecanoylphosphatidylglycerophosphate in the cytosol. anteisoheptadecanoyl-CDPdiacylglycerol:sn-glycerol-3-phosphate 3-phosphatidyltransferase (EC 2.7.8.5), encoded by 665945_._3_._peg_._440.
- H2O + Dianteisoheptadecanoylphosphatidylglycerophosphate -> Phosphate + H+ + Dianteisoheptadecanoylphosphatidylglycerol in the cytosol. anteisoheptadecanoyl-Phosphatidylglycerophosphate phosphohydrolase (EC 3.1.3.27), no gene assigned.
- 2 Dianteisoheptadecanoylphosphatidylglycerol -> Glycerol + Anteisoheptadecanoylcardiolipin (B. subtilis) in the cytosol. anteisoheptadecanoyl-cardiolipin synthase, no gene assigned.
- Glycerol-3-phosphate + CDP-1,2-ditetradecanoylglycerol <-> CMP + Phosphatidylglycerophosphate ditetradecanoyl in the cytosol. Phosphatidylglycerol synthase (n-C14:0) (EC 2.7.8.5), encoded by 665945_._3_._peg_._440.
- Glycerol-3-phosphate + CDP-1,2-diisoheptadecanoylglycerol <-> CMP + Diisoheptadecanoylphosphatidylglycerophosphate in the cytosol. isoheptadecanoyl-CDPdiacylglycerol:sn-glycerol-3-phosphate 3-phosphatidyltransferase (EC 2.7.8.5), encoded by 665945_._3_._peg_._440.
- H2O + Diisoheptadecanoylphosphatidylglycerophosphate -> Phosphate + H+ + Diisoheptadecanoylphosphatidylglycerol in the cytosol. isoheptadecanoyl-Phosphatidylglycerophosphate phosphohydrolase (EC 3.1.3.27), no gene assigned.
- 2 Diisoheptadecanoylphosphatidylglycerol -> Glycerol + Isoheptadecanoylcardiolipin (B. subtilis) in the cytosol. isoheptadecanoyl-cardiolipin synthase, no gene assigned.
- Glycerol-3-phosphate + CDP-1,2-diisotetradecanoylglycerol <-> CMP + Diisotetradecanoylphosphatidylglycerophosphate in the cytosol. isotetradecanoyl-CDPdiacylglycerol:sn-glycerol-3-phosphate 3-phosphatidyltransferase (EC 2.7.8.5), encoded by 665945_._3_._peg_._440.
- Glycerol-3-phosphate + CDP-1,2-didodecanoylglycerol <-> CMP + Phosphatidylglycerophosphate didodecanoyl in the cytosol. Phosphatidylglycerol synthase (n-C12:0) (EC 2.7.8.5), encoded by 665945_._3_._peg_._440.
- Glycerol-3-phosphate + CDP-1,2-dihexadec-9-enoylglycerol <-> CMP + Phosphatidylglycerophosphate dihexadec-9-enoyl in the cytosol. Phosphatidylglycerol synthase (n-C16:1) (EC 2.7.8.5), encoded by 665945_._3_._peg_._440.
- Glycerol-3-phosphate + fa11coa -> CoA + 1-isoheptadecanoyl-sn-glycerol 3-phosphate in the cytosol. isoheptadecanoyl-glycerol-3-phosphate O-acyltransferase (EC 2.3.1.15), no gene assigned.
- fa11coa + 1-isoheptadecanoyl-sn-glycerol 3-phosphate -> CoA + H+ + 1,2-diisoheptadecanoyl-sn-glycerol 3-phosphate in the cytosol. isoheptadecanoyl-1-acylglycerol-3-phosphate O-acyltransferase (EC 2.3.1.51), no gene assigned.
- CTP + 1,2-diisoheptadecanoyl-sn-glycerol 3-phosphate <-> PPi + H+ + CDP-1,2-diisoheptadecanoylglycerol in the cytosol. isoheptadecanoyl-phosphatidate cytidylyltransferase (EC 2.7.7.41), encoded by 665945_._3_._peg_._922.
- L-Serine + CDP-1,2-diisoheptadecanoylglycerol -> CMP + 2 H+ + Diisoheptadecanoylphosphatidylserine in the cytosol. isoheptadecanoyl-CDPdiacylglycerol-serine O-phosphatidyltransferase (EC 2.7.8.8), no gene assigned.
- 2 H+ + Diisoheptadecanoylphosphatidylserine -> CO2 + Diisoheptadecanoylphosphatidylethanolamine in the cytosol. isoheptadecanoyl-phosphatidylserine decarboxylase (EC 4.1.1.65), no gene assigned.
- H2O + 1,2-diisoheptadecanoyl-sn-glycerol 3-phosphate -> Phosphate + H+ + 1,2-Diisoheptadecanoyl-sn-glycerol in the cytosol. isoheptadecanoyl-phosphatidic acid phosphatase (EC 3.1.3.4), no gene assigned.
- UDP-glucose + 1,2-Diisoheptadecanoyl-sn-glycerol -> UDP + Monoglucosyl-1,2 diisoheptadecanoylglycerol in the cytosol. isoheptadecanoyl-UDP-glucosyltransferase (monoglucosyl), no gene assigned.
- UDP-glucose + Monoglucosyl-1,2 diisoheptadecanoylglycerol -> UDP + Diglucosyl-1,2 diisoheptadecanoylglycerol in the cytosol. isoheptadecanoyl-UDP-glucosyltransferase (diglucosyl), no gene assigned.
- 24 CDPglycerol + Diglucosyl-1,2 diisoheptadecanoylglycerol <-> 24 CMP + 24 H+ + Isoheptadecanoyllipoteichoic acid (n=24), linked, unsubstituted in the cytosol. isoheptadecanoyl-lipoteichoic acid synthesis (n=24), linked, unsubstituted (EC 2.7.8.12), encoded by 665945_._3_._peg_._391.
- 24 UDP-glucose + Isoheptadecanoyllipoteichoic acid (n=24), linked, unsubstituted <-> 24 UDP + Isoheptadecanoyllipoteichoic acid (n=24), linked, glucose substituted in the cytosol. isoheptadecanoyl-lipoteichoic acid synthesis (n=24), linked, glucose substituted (EC 2.4.1.52), encoded by 665945_._3_._peg_._388.
- 24 ATP + 24 D-Alanine + Isoheptadecanoyllipoteichoic acid (n=24), linked, unsubstituted -> 24 PPi + 24 AMP + 48 H+ + Isoheptadecanoyllipoteichoic acid (n=24), linked, D-alanine substituted in the cytosol. isoheptadecanoyl-lipoteichoic acid synthesis (n=24), unlinked, D-alanine substituted, encoded by 665945_._3_._peg_._730.
- 24 UDP-N-acetylglucosamine + Isoheptadecanoyllipoteichoic acid (n=24), linked, unsubstituted -> 24 UDP + Isoheptadecanoyllipoteichoic acid (n=24), linked, N-acetyl-D-glucosamine in the cytosol. isoheptadecanoyl-lipoteichoic acid synthesis (n=24), linked, N-acetylglucosamine substituted (EC 2.7.8.-), no gene assigned.
- Glycerol-3-phosphate + fa12coa -> CoA + 1-anteisoheptadecanoyl-sn-glycerol 3-phosphate in the cytosol. anteisoheptadecanoyl-glycerol-3-phosphate O-acyltransferase (EC 2.3.1.15), no gene assigned.
- fa12coa + 1-anteisoheptadecanoyl-sn-glycerol 3-phosphate -> CoA + H+ + 1,2-dianteisoheptadecanoyl-sn-glycerol 3-phosphate in the cytosol. anteisoheptadecanoyl-1-acylglycerol-3-phosphate O-acyltransferase (EC 2.3.1.51), no gene assigned.
- CTP + 1,2-dianteisoheptadecanoyl-sn-glycerol 3-phosphate <-> PPi + H+ + CDP-1,2-dianteisoheptadecanoylglycerol in the cytosol. anteisoheptadecanoyl-phosphatidate cytidylyltransferase (EC 2.7.7.41), encoded by 665945_._3_._peg_._922.
- L-Serine + CDP-1,2-dianteisoheptadecanoylglycerol -> CMP + 2 H+ + Dianteisoheptadecanoylphosphatidylserine in the cytosol. anteisoheptadecanoyl-CDPdiacylglycerol-serine O-phosphatidyltransferase (EC 2.7.8.8), no gene assigned.
- 2 H+ + Dianteisoheptadecanoylphosphatidylserine -> CO2 + Dianteisoheptadecanoylphosphatidylethanolamine in the cytosol. anteisoheptadecanoyl-phosphatidylserine decarboxylase (EC 4.1.1.65), no gene assigned.
- H2O + 1,2-dianteisoheptadecanoyl-sn-glycerol 3-phosphate -> Phosphate + H+ + 1,2-Dianteisoheptadecanoyl-sn-glycerol in the cytosol. anteisoheptadecanoyl-phosphatidic acid phosphatase (EC 3.1.3.4), no gene assigned.
- UDP-glucose + 1,2-Dianteisoheptadecanoyl-sn-glycerol -> UDP + Monoglucosyl-1,2 dianteisoheptadecanoylglycerol in the cytosol. anteisoheptadecanoyl-UDP-glucosyltransferase (monoglucosyl), no gene assigned.
- UDP-glucose + Monoglucosyl-1,2 dianteisoheptadecanoylglycerol -> UDP + Diglucosyl-1,2 dianteisoheptadecanoylglycerol in the cytosol. anteisoheptadecanoyl-UDP-glucosyltransferase (diglucosyl), no gene assigned.
- 24 CDPglycerol + Diglucosyl-1,2 dianteisoheptadecanoylglycerol <-> 24 CMP + 24 H+ + Anteisoheptadecanoyllipoteichoic acid (n=24), linked, unsubstituted in the cytosol. anteisoheptadecanoyl-lipoteichoic acid synthesis (n=24), linked, unsubstituted (EC 2.7.8.12), encoded by 665945_._3_._peg_._391.
- 24 UDP-glucose + Anteisoheptadecanoyllipoteichoic acid (n=24), linked, unsubstituted <-> 24 UDP + Anteisoheptadecanoyllipoteichoic acid (n=24), linked, glucose substituted in the cytosol. anteisoheptadecanoyl-lipoteichoic acid synthesis (n=24), linked, glucose substituted (EC 2.4.1.52), encoded by 665945_._3_._peg_._388.
- 24 ATP + 24 D-Alanine + Anteisoheptadecanoyllipoteichoic acid (n=24), linked, unsubstituted -> 24 PPi + 24 AMP + 48 H+ + Anteisoheptadecanoyllipoteichoic acid (n=24), linked, D-alanine substituted in the cytosol. anteisoheptadecanoyl-lipoteichoic acid synthesis (n=24), unlinked, D-alanine substituted, encoded by 665945_._3_._peg_._730.
- 24 UDP-N-acetylglucosamine + Anteisoheptadecanoyllipoteichoic acid (n=24), linked, unsubstituted -> 24 UDP + Anteisoheptadecanoyllipoteichoic acid (n=24), linked, N-acetyl-D-glucosamine in the cytosol. anteisoheptadecanoyl-lipoteichoic acid synthesis (n=24), linked, N-acetylglucosamine substituted (EC 2.7.8.-), no gene assigned.
- 2 H+ + Glycerol-3-phosphate + ocdca -> H2O + 2-octadecanoyl-sn-glycerol 3-phosphate in the cytosol. Lysophospholipase L2 (2-acylglycerophosphotidate, n-C18:0) (EC 3.1.1.5), no gene assigned.
- H+ + ocdca + 2-octadecanoyl-sn-glycerol 3-phosphate -> H2O + 1,2-dioctadecanoyl-sn-glycerol 3-phosphate in the cytosol. Phospholipase A1 (phosphatidate, n-C18:0) (periplasm) (EC 3.1.1.32), no gene assigned.
- CTP + 1,2-dioctadecanoyl-sn-glycerol 3-phosphate <-> PPi + H+ + CDP-1,2-dioctadecanoylglycerol in the cytosol. CDP-diacylglycerol synthetase (n-C18:0) (EC 2.7.7.41), encoded by 665945_._3_._peg_._922.
- H2O + 1,2-dioctadecanoyl-sn-glycerol 3-phosphate -> Phosphate + H+ + 1,2-Diacyl-sn-glycerol dioctadecanoyl in the cytosol. Phosphatidate phosphatase (n-C18:0) (EC 3.1.3.4), no gene assigned.
- UDP-glucose + 1,2-Diacyl-sn-glycerol dioctadecanoyl -> UDP + Monoglucosyl-1,2 distearoylglycerol in the cytosol. stearoyl-UDP-glucosyltransferase (monoglucosyl), no gene assigned.
- UDP-glucose + Monoglucosyl-1,2 distearoylglycerol -> UDP + Diglucosyl-1,2 distearoylglycerol in the cytosol. stearoyl-UDP-glucosyltransferase (diglucosyl), no gene assigned.
- 24 CDPglycerol + Diglucosyl-1,2 distearoylglycerol <-> 24 CMP + 24 H+ + Stearoyllipoteichoic acid (n=24), linked, unsubstituted in the cytosol. stearoyl-lipoteichoic acid synthesis (n=24), linked, unsubstituted (EC 2.7.8.12), encoded by 665945_._3_._peg_._391.
- 24 UDP-glucose + Stearoyllipoteichoic acid (n=24), linked, unsubstituted <-> 24 UDP + Stearoyllipoteichoic acid (n=24), linked, glucose substituted in the cytosol. stearoyl-lipoteichoic acid synthesis (n=24), linked, glucose substituted (EC 2.4.1.52), encoded by 665945_._3_._peg_._388.
- 24 ATP + 24 D-Alanine + Stearoyllipoteichoic acid (n=24), linked, unsubstituted -> 24 PPi + 24 AMP + 48 H+ + Stearoyllipoteichoic acid (n=24), linked, D-alanine substituted in the cytosol. stearoyl-lipoteichoic acid synthesis (n=24), unlinked, D-alanine substituted, encoded by 665945_._3_._peg_._730.
- 24 UDP-N-acetylglucosamine + Stearoyllipoteichoic acid (n=24), linked, unsubstituted -> 24 UDP + Stearoyllipoteichoic acid (n=24), linked, N-acetyl-D-glucosamine in the cytosol. stearoyl-lipoteichoic acid synthesis (n=24), linked, N-acetylglucosamine substituted (EC 2.7.8.-), no gene assigned.
- CMP-N-acetylneuraminate + GD1a <-> CMP + H+ + GT1b in the cytosol. rxn03185 (EC 2.4.99.8), encoded by 665945_._3_._peg_._945.
- ATP + Volemulose <-> ADP + Sedoheptulose 1-phosphate in the cytosol. ATP:sedoheptulose 1-phosphotransferase (EC 2.7.1.3), encoded by 665945_._3_._peg_._1087.
- NADH + 2 H+ + Riboflavin <-> NAD + Reduced riboflavin in the cytosol. reduced-riboflavin:NAD+ oxidoreductase (EC 1.5.1.30, 1.5.1.41), encoded by 665945_._3_._peg_._948.
- NAD + TTP <-> NADP + H+ + dTDP in the cytosol. NAD kinase (dTTP) (EC 2.7.1.23), encoded by 665945_._3_._peg_._452.
- H2O + gly-pro-L -> Glycine + L-Proline in the cytosol. methionyl aminopeptidase, encoded by 665945_._3_._peg_._219 or 665945_._3_._peg_._952.
- CTP + 1,2-diisotetradecanoyl-sn-glycerol 3-phosphate <-> PPi + H+ + CDP-1,2-diisotetradecanoylglycerol in the cytosol. isotetradecanoyl-phosphatidate cytidylyltransferase (EC 2.7.7.41), encoded by 665945_._3_._peg_._922.
- L-Lactate + Ubiquinone-8 -> Pyruvate + Ubiquinol-8 in the cytosol. lactate oxidation (EC 1.1.2.3), encoded by 665945_._3_._peg_._395 or 665945_._3_._peg_._492.
- H2O + H+ + Biuret <-> CO2 + NH3 + Urea in the cytosol. Biuret amidohydrolase (EC 3.5.1.84), encoded by 665945_._3_._peg_._21.
- ATP + NH3 + Undecaprenyl-diphospho-N-acetylmuramoyl-(N-acetylglucosamine)-L-alanyl-D-glutamyl-L-lysyl-D-alanyl-D-alanine -> ADP + Phosphate + H+ + Undecaprenyl-diphospho-N-acetylmuramoyl-(N-acetylglucosamine)-L-alanyl-D-glutaminyl-L-lysyl-D-alanyl-D-alanine in the cytosol. Undecaprenyl-diphospho-N-acetylmuramoyl-(N-acetylglucosamine)- (EC 6.3.1.2), encoded by 665945_._3_._peg_._162.
- H+ + dATP + GMP <-> GDP + dADP in the cytosol. guanylate kinase (GMP:dATP), encoded by 665945_._3_._peg_._258.
- NAD + 5beta-Cholestane-3alpha,7alpha,26-triol <-> NADH + H+ + 3alpha,7alpha-Dihydroxy-5beta-cholestan-26-al in the cytosol. rxn03282 (EC 1.1.1.1), encoded by 665945_._3_._peg_._1056.
- H2O + Brachiose -> 2 D-Glucose in the cytosol. Isomaltose 6-alpha-D-glucanohydrolase (EC 3.2.1.10), encoded by 665945_._3_._peg_._1138.
- H2O + Maltopentaose <-> D-Glucose + Maltotetraose in the cytosol. Maltodextrin glucosidase (maltopentaose), encoded by 665945_._3_._peg_._1138.
- H2O + Maltohexaose <-> D-Glucose + Maltopentaose in the cytosol. Maltodextrin glucosidase (maltohexaose), encoded by 665945_._3_._peg_._1138.
- H2O + Maltotetraose <-> D-Glucose + Amylotriose in the cytosol. Maltodextrin glucosidase (maltotetraose), encoded by 665945_._3_._peg_._1138.
- D-Glucose <-> D-Fructose in the cytosol. D-glucose aldose-ketose-isomerase (EC 5.3.1.5), encoded by 665945_._3_._peg_._307.
- H2O + Maltoheptaose <-> D-Glucose + Maltohexaose in the cytosol. Maltodextrin glucosidase (maltoheptaose), encoded by 665945_._3_._peg_._1138.
- -> RNA transcription in the cytosol. RNA transcription, encoded by 665945_._3_._peg_._130 and 665945_._3_._peg_._477 and 665945_._3_._peg_._478 and 665945_._3_._peg_._550 and 665945_._3_._peg_._671 and 665945_._3_._peg_._672 and 665945_._3_._peg_._691 and 665945_._3_._peg_._917 and 665945_._3_._peg_._977.
- CTP + 1,2-didodecanoyl-sn-glycerol 3-phosphate <-> PPi + H+ + CDP-1,2-didodecanoylglycerol in the cytosol. CDP-diacylglycerol synthetase (n-C12:0) (EC 2.7.7.41), encoded by 665945_._3_._peg_._922.